16bestgem Undaria pinnatifida: inosine 5'-phosphate degradation
Organism: Undaria pinnatifida
3 reactions and 28 genes.

- IMP + H2O + NAD+ <=> XMP + NADH + H+ in the cytosol. IMP:NAD+ oxidoreductase, encoded by (UNPIN1967CG0010 and UNPIN1979CG0010) or (UNPIN0134CG0080) or (UNPIN1967CG0010 and UNPIN0134CG0080 and UNPIN1979CG0010) or (UNPIN2321CG0040 and UNPIN2378CG0010 and UNPIN2321CG0030 and UNPIN1252CG0010) or (UNPIN2992CG0010 and UNPIN0598CG0110) or (UNPIN1772CG0010) or (UNPIN0134CG0090).
- XMP + H2O => xanthosine + phosphate in the cytosol. Xanthosine 5'-phosphate phosphohydrolase, encoded by (UNPIN0106CG0420 and UNPIN2174CG0040) or (UNPIN0036CG0150 and UNPIN0036CG0160 and UNPIN3779CG0010) or (UNPIN0223CG0210) or (UNPIN1181CG0020) or (UNPIN0551CG0030) or (UNPIN0053CG0430) or (UNPIN2748CG0010) or (UNPIN0042CG0210) or (UNPIN0755CG0060 and UNPIN0183CG0030) or (UNPIN2748CG0010 and UNPIN1181CG0020) or (UNPIN0417CG0150 and UNPIN0735CG0060 and UNPIN0417CG0160).
- xanthine + NAD+ + H2O <=> urate + NADH + H+ in the cytosol. xanthine:NAD+ oxidoreductase, encoded by UNPIN0769CG0040.